Organism: Rattus norvegicus

Inferred computationally, by protein orthology, from the curated human pathway; names of forms and residue numbers follow that pathway's proteins.

Steps, following the curated links (steps without a link are placed after those that make their inputs):

Step 1. LCAT:discoidal HDL complex <=> LCAT + discoidal HDL
Reaction: LCAT:discoidal HDL complex -> LCAT + discoidal HDL
Location: extracellular region
Where:
  LCAT:discoidal HDL complex = complex of LCAT, discoidal HDL
  discoidal HDL = complex of 2 APOA1(25-267), 10 CHOL, 25 PL
  CHOL = cholesterol
  PL = phospholipid
PMID: 9829992

Step 2. LCAT + spherical HDL <=> LCAT:spherical HDL complex
Reaction: LCAT + spherical HDL -> LCAT:spherical HDL complex
Location: extracellular region
Where:
  spherical HDL = complex of 4 APOA1(25-267), 40 CHOL, 160 CHEST, 140 PL, 20 TAGs
  CHEST = cholesteryl ester
  TAGs = triglyceride
  LCAT:spherical HDL complex = complex of LCAT, spherical HDL
PMID: 11111093, 9829992
Followed by: step 3

Step 3. LCAT:spherical HDL complex <=> LCAT + spherical HDL
Reaction: LCAT:spherical HDL complex -> LCAT + spherical HDL
Location: extracellular region
PMID: 9829992

Step 4. LCAT + discoidal HDL <=> LCAT:discoidal HDL complex
Reaction: LCAT + discoidal HDL -> LCAT:discoidal HDL complex
Location: extracellular region
PMID: 11111093, 9829992
Follows, from another pathway: Apolipoprotein A-I binds membrane-associated cholesterol and phospholipid to form a discoidal HDL particle

Step 5. Spherical HDL binds C and E apolipoproteins
Reaction: APOC2 + APOE + APOC3 + spherical HDL -> spherical HDL:apoC-II:apoC-III:apoE
Location: extracellular region
Where:
  spherical HDL:apoC-II:apoC-III:apoE = complex of APOC2, APOE, spherical HDL, APOC3
PMID: 16968945

Step 6. ABCG1-mediated transport of intracellular cholesterol to the cell surface
Reaction: ATP [cytosol] + CHOL [transport vesicle membrane] + H2O [cytosol] -> CHOL [plasma membrane] + ADP [cytosol] + Pi [cytosol]
Enzyme or catalyst: ABCG1 dimer [plasma membrane], cholesterol transfer activity
Where:
  ABCG1 dimer = complex of 2 G3V642
PMID: 15994327
Followed by: step 10, step 9

Step 7. cholesterol + phosphatidylcholine (lecithin) => cholesterol ester + 2-lysophosphatidylcholine (lysolecithin)
Reaction: CHOL + PC -> CHEST + 1-acyl LPC
Location: extracellular region
Enzyme or catalyst: LCAT, phosphatidylcholine-sterol O-acyltransferase activity (EC 2.3.1.43)
Positive regulators: APOA1(25-267)
Where:
  PC = 1,2-diacyl-sn-glycero-3-phosphocholine
  1-acyl LPC = 1-O-acyl-sn-glycero-3-phosphocholine(1+)
PMID: 4340992, 9829992, 4335615
Followed by: step 8

Step 8. Serum albumin binds 2-lysophosphatidylcholine
Reaction: ALB + 2 1-acyl LPC -> albumin:2-lysophosphatidylcholine complex
Location: extracellular region
Where:
  albumin:2-lysophosphatidylcholine complex = complex of ALB, 2 1-acyl LPC
PMID: 5865378, 4360812

Step 9. Spherical HDL binds membrane-associated free cholesterol and phospholipids
Reaction: 2 CHOL [plasma membrane] + 2 PL [plasma membrane] + spherical HDL [extracellular region] -> enlarged spherical HDL [extracellular region]
Positive regulators: PLTP-1 [extracellular region]
Where:
  enlarged spherical HDL = complex of 4 APOA1(25-267), 42 CHOL, 160 CHEST, 142 PL, 20 TAGs
PMID: 14559902

Step 10. Discoidal HDL binds membrane-associated free cholesterol
Reaction: CHOL [plasma membrane] + discoidal HDL [extracellular region] -> discoidal HDL:cholesterol [extracellular region]
Where:
  discoidal HDL:cholesterol = complex of CHOL, discoidal HDL
PMID: 15994327, 17095732, 16968945
Follows, from another pathway: Apolipoprotein A-I binds membrane-associated cholesterol and phospholipid to form a discoidal HDL particle

Step 11. LIPG dimer hydrolyzes HDL-associated TAG to DAG and LCFA
Reaction: H2O + TAGs -> DAGs + LCFAs
Location: extracellular region
Enzyme or catalyst: LIPG dimer, lipoprotein lipase activity (EC 3.1.1.34)
Where:
  DAGs = diglyceride
  LCFAs = long-chain fatty acid
  LIPG dimer = complex of 2 LIPG
PMID: 19567873

Genes (9): Alb, Apoa1, Apoc2, Apoc3, Apoe, G3V642, Lcat, Lipg, Pltp

Name of the pathway: HDL remodeling
Reactome R-RNO-8964058; GO: high-density lipoprotein particle remodeling (GO:0034375)

Part of: Plasma lipoprotein remodeling

PMID: 15994327, 18460328, 16326978